# RNA biosynthesis > DNA-dependent RNA polymerase (Pol) complexes > Pol I-V shared regulatory components

Organism: Olea europaea
Source: MapMan bin assignment (PLAZA 5.0)

RNA biosynthesis > DNA-dependent RNA polymerase (Pol) complexes > Pol I-V shared regulatory components > subunit 3 (2):
Oeu010392.2, Oeu028249.2

RNA biosynthesis > DNA-dependent RNA polymerase (Pol) complexes > Pol I-V shared regulatory components > subunit 12 (3):
Oeu012705.2, Oeu058437.1, Oeu059243.2

RNA biosynthesis > DNA-dependent RNA polymerase (Pol) complexes > Pol I-V shared regulatory components > subunit 4 (3):
Oeu025979.1, Oeu031381.1, Oeu031443.2

RNA biosynthesis > DNA-dependent RNA polymerase (Pol) complexes > Pol I-V shared regulatory components > subunit 5 (3):
Oeu017863.1 Oeu054494.1 Oeu057803.2

RNA biosynthesis > DNA-dependent RNA polymerase (Pol) complexes > Pol I-V shared regulatory components > subunit 6 (3):
Oeu061636.1 Oeu021768.1 Oeu030115.1

RNA biosynthesis > DNA-dependent RNA polymerase (Pol) complexes > Pol I-V shared regulatory components > subunit 7 (3):
Oeu017406.1 Oeu030668.1 Oeu027123.1

RNA biosynthesis > DNA-dependent RNA polymerase (Pol) complexes > Pol I-V shared regulatory components > subunit 8 (2):
Oeu032771.1, Oeu034173.1

RNA biosynthesis > DNA-dependent RNA polymerase (Pol) complexes > Pol I-V shared regulatory components > subunit 9 (1):
- Oeu016485.1

RNA biosynthesis > DNA-dependent RNA polymerase (Pol) complexes > Pol I-V shared regulatory components > subunit 10 (2):
Oeu023101.1, Oeu030583.1

RNA biosynthesis > DNA-dependent RNA polymerase (Pol) complexes > Pol I-V shared regulatory components > subunit 11 (4):
Oeu001049.1, Oeu042438.1, Oeu048996.1, Oeu061209.2

Identifier: 15.1.6
Parent bin: RNA biosynthesis > DNA-dependent RNA polymerase (Pol) complexes
Child terms with annotated genes: RNA biosynthesis > DNA-dependent RNA polymerase (Pol) complexes > Pol I-V shared regulatory components > subunit 3 (2); RNA biosynthesis > DNA-dependent RNA polymerase (Pol) complexes > Pol I-V shared regulatory components > subunit 12 (3); RNA biosynthesis > DNA-dependent RNA polymerase (Pol) complexes > Pol I-V shared regulatory components > subunit 4 (3); RNA biosynthesis > DNA-dependent RNA polymerase (Pol) complexes > Pol I-V shared regulatory components > subunit 5 (3); RNA biosynthesis > DNA-dependent RNA polymerase (Pol) complexes > Pol I-V shared regulatory components > subunit 6 (3); RNA biosynthesis > DNA-dependent RNA polymerase (Pol) complexes > Pol I-V shared regulatory components > subunit 7 (3); RNA biosynthesis > DNA-dependent RNA polymerase (Pol) complexes > Pol I-V shared regulatory components > subunit 8 (2); RNA biosynthesis > DNA-dependent RNA polymerase (Pol) complexes > Pol I-V shared regulatory components > subunit 9 (1); RNA biosynthesis > DNA-dependent RNA polymerase (Pol) complexes > Pol I-V shared regulatory components > subunit 10 (2); RNA biosynthesis > DNA-dependent RNA polymerase (Pol) complexes > Pol I-V shared regulatory components > subunit 11 (4)
